Organism: Thelohanellus kitauei. Proteins placed by automatic annotation (unreviewed entries).

Member: aminocarboxymuconate-semialdehyde decarboxylase (EC 4.1.1.45). Genes: RF11_03246 (A0A0C2JUQ5)
  (2Z,4Z)-2-amino-3-carboxymuconate 6-semialdehyde + H(+) = 2-aminomuconate 6-semialdehyde + CO2 [RHEA:16557]

Pathway: quinolate metabolism (secondary metabolite metabolism) in Thelohanellus kitauei.
